# Protein homeostasis > ubiquitin-proteasome system > 26S proteasome > 19S regulatory particle > non-ATPase components > regulatory component RPN12

Organism: Eucalyptus grandis
Source: MapMan bin assignment (PLAZA 5.0)

Genes assigned to this bin (6):
- Eucgr.E00961
- Eucgr.E00681
- LOC104444010 (26S proteasome non-ATPase regulatory subunit 8 homolog A)
- LOC104444022 (26S proteasome non-ATPase regulatory subunit 8 homolog A)
- LOC104446140 (putative 26S proteasome non-ATPase regulatory subunit 8 homolog B)
- Eucgr.E00934

Identifier: 19.2.5.2.2.11
Parent bin: Protein homeostasis > ubiquitin-proteasome system > 26S proteasome > 19S regulatory particle > non-ATPase components
